MapMan bin: Lipid metabolism > glycerolipid metabolism > glycerolipid degradation > glycerol metabolism > FAD-dependent glycerol-3-phosphate dehydrogenase
Species: Glycine max
Database: MapMan bin assignment (MapMan store resource 533)
Identifier: 5.2.10.3.4
Parent bin: Lipid metabolism > glycerolipid metabolism > glycerolipid degradation > glycerol metabolism

Genes assigned to this bin (3):
- SDP6 (glycerol-3-phosphate dehydrogenase SDP6, mitochondrial)
- LOC100778131 (glycerol-3-phosphate dehydrogenase SDP6, mitochondrial)
- LOC100796146 (glycerol-3-phosphate dehydrogenase SDP6, mitochondrial)
